Organism: Hufsiella ginkgonis. Proteins placed by automatic annotation (unreviewed entries).

Sub-pathway: UDP-alpha-D-glucuronate from UDP-alpha-D-glucose
Step 1 of 1: UDP-glucose 6-dehydrogenase (EC 1.1.1.22). Genes: GS398_05500 (A0A7K1XUT6)
  UDP-alpha-D-glucose + 2 NAD(+) + H2O = UDP-alpha-D-glucuronate + 2 NADH + 3 H(+) [RHEA:23596]

Pathway: UDP-alpha-D-glucuronate biosynthesis (nucleotide-sugar biosynthesis) in Hufsiella ginkgonis.
